MapMan bin: Lipid metabolism > lipid degradation > fatty acid degradation > glyoxylate cycle > citrate synthase
Species: Marchantia polymorpha
Database: MapMan bin assignment (PLAZA 5.0)
Identifier: 5.7.3.6.1
Parent bin: Lipid metabolism > lipid degradation > fatty acid degradation > glyoxylate cycle

Genes assigned to this bin (2):
- Mapoly0091s0007
- Mapoly0111s0039
